Pyrimidine metabolism in Ustilago maydis (strain 521 / FGSC 9021)
Subsystem of Path2Models BMID000000141258, a genome-scale metabolic model of Ustilago maydis (strain 521 / FGSC 9021). It holds 50 reactions and 55 genes.
The model assigns no subsystems; reactions are grouped by the KEGG pathway of their KEGG reaction, so a group may be only a fragment of its pathway. Arrows are two-way because the pipeline did not curate directions.

1. 2'-Deoxyuridine 5'-diphosphate:oxidized-thioredoxin 2'-oxidoreductase, EC 1.17.4.1
   thioredoxin + UDP <-> thioredoxin disulfide + H2O + dUDP  (intracellular)
   Genes: UM04325_1 or UM06368_1

2. dUTP:uridine 5'-phosphotransferase, EC 2.7.1.48
   2 H(+) + dUDP + UMP(2-) <-> uridine + dUTP(3-)  (intracellular)
   Genes: UM02015_1

3. dUTP:cytidine 5'-phosphotransferase, EC 2.7.1.48
   2 H(+) + CMP + dUDP <-> cytidine + dUTP(3-)  (intracellular)
   Genes: UM02015_1

4. ATP:cytidine 5'-phosphotransferase, EC 2.7.1.-, 2.7.1.48, 2.7.1.76
   H(+) + CMP + ADP <-> ATP + cytidine  (intracellular)
   Genes: UM02015_1

5. UTP:cytidine 5'-phosphotransferase, EC 2.7.1.48
   2 H(+) + UDP + CMP <-> UTP (3-) + cytidine  (intracellular)
   Genes: UM02015_1

6. GTP:cytidine 5'-phosphotransferase, EC 2.7.1.-, 2.7.1.48
   H(+) + cytidine + GTP <-> H(+) + GDP(2-) + CMP  (intracellular)
   Genes: UM02015_1

7. GTP:uridine 5'-phosphotransferase, EC 2.7.1.48
   H(+) + uridine + GTP <-> H(+) + GDP(2-) + UMP(2-)  (intracellular)
   Genes: UM02015_1

8. ATP:UMP phosphotransferase, EC 2.7.4.14, 2.7.4.22, 2.7.4.25, 2.7.4.4
   UDP + ADP <-> ATP + UMP(2-)  (intracellular)
   Genes: UM04195_1

9. UMP:diphosphate phospho-alpha-D-ribosyltransferase, EC 2.4.2.9
   uracil + 5-phosphoribosyl diphosphate <-> diphosphate(3-) + UMP(2-)  (intracellular)
   Genes: UM00093_1 or UM03873_1

10. UTP:RNA uridylyltransferase, EC 2.7.7.48, 2.7.7.52, 2.7.7.6
   diphosphate(3-) + A 3'-phosphopolynucleotide <-> UTP (3-) + A 3'-phosphopolynucleotide  (intracellular)
   Genes: UM01133_1 or UM01184_1 or UM01363_1 or UM02059_1 or UM02324_1 or UM02446_1 or UM02628_1 or UM02903_1 or UM02966_1 or UM03058_1 or UM03550_1 or UM03584_1 or UM03836_1 or UM03863_1 or UM04289_1 or UM04460_1 or UM04722_1 or UM04879_1 or UM05187_1 or UM05334_1 or UM06156_1 or UM06331_1

11. CTP:RNA cytidylyltransferase (DNA-directed), EC 2.7.7.48, 2.7.7.6
   A 3'-phosphopolynucleotide + CTP(3-) <-> diphosphate(3-) + A 3'-phosphopolynucleotide  (intracellular)
   Genes: UM01133_1 or UM01184_1 or UM01363_1 or UM02059_1 or UM02324_1 or UM02446_1 or UM02628_1 or UM02903_1 or UM02966_1 or UM03058_1 or UM03550_1 or UM03584_1 or UM03836_1 or UM03863_1 or UM04289_1 or UM04460_1 or UM04722_1 or UM04879_1 or UM05187_1 or UM05334_1 or UM06156_1 or UM06331_1

12. Deoxycytidine triphosphate:DNA deoxynucleotidyltransferase (DNA-directed), EC 2.7.7.7
   diphosphate(3-) + DNA <-> dCTP(3-) + DNA  (intracellular)
   Genes: UM00527_1 or UM01008_1 or UM01458_1 or UM02557_1 or UM02760_1 or UM03334_1 or UM03766_1 or UM03852_1 or UM04529_1 or UM04976_1 or UM05207_1 or UM06521_1 or UM01931_1 or UM04001_1

13. dCTP:uridine 5'-phosphotransferase, EC 2.7.1.48
   2 H(+) + dCDP + UMP(2-) <-> uridine + dCTP(3-)  (intracellular)
   Genes: UM02015_1

14. dCTP:cytidine 5'-phosphotransferase, EC 2.7.1.48
   2 H(+) + CMP + dCDP <-> cytidine + dCTP(3-)  (intracellular)
   Genes: UM02015_1

15. ITP:cytidine 5'-phosphotransferase, EC 2.7.1.48
   2 H(+) + CMP + IDP <-> cytidine + ITP(3-)  (intracellular)
   Genes: UM02015_1

16. dATP:cytidine 5'-phosphotransferase, EC 2.7.1.48
   H(+) + CMP + dADP <-> dATP + cytidine  (intracellular)
   Genes: UM02015_1

17. dGTP:cytidine 5'-phosphotransferase, EC 2.7.1.48
   2 H(+) + CMP + dGDP <-> cytidine + dGTP(3-)  (intracellular)
   Genes: UM02015_1

18. dTTP:cytidine 5'-phosphotransferase, EC 2.7.1.48
   2 H(+) + dTDP + CMP <-> cytidine + dTTP(3-)  (intracellular)
   Genes: UM02015_1

19. dTTP:uridine 5'-phosphotransferase, EC 2.7.1.48
   2 H(+) + dTDP + UMP(2-) <-> uridine + dTTP(3-)  (intracellular)
   Genes: UM02015_1

20. deoxythymidine triphosphate:DNA deoxynucleotidyltransferase (DNA-directed), EC 2.7.7.7
   diphosphate(3-) + DNA <-> dTTP(3-) + DNA  (intracellular)
   Genes: UM00527_1 or UM01008_1 or UM01458_1 or UM02557_1 or UM02760_1 or UM03334_1 or UM03766_1 or UM03852_1 or UM04529_1 or UM04976_1 or UM05207_1 or UM06521_1 or UM01931_1 or UM04001_1

21. ATP:dTDP phosphotransferase, EC 2.7.4.6
   H(+) + dTDP + ATP <-> dTTP(3-) + ADP  (intracellular)
   Genes: UM02776_1 or UM03988_1

22. ATP:uridine 5'-phosphotransferase, EC 2.7.1.48
   H(+) + ADP + UMP(2-) <-> uridine + ATP  (intracellular)
   Genes: UM02015_1

23. UTP:uridine 5'-phosphotransferase, EC 2.7.1.48
   2 H(+) + UDP + UMP(2-) <-> UTP (3-) + uridine  (intracellular)
   Genes: UM02015_1

24. ITP:uridine 5'-phosphotransferase, EC 2.7.1.48
   2 H(+) + UMP(2-) + IDP <-> uridine + ITP(3-)  (intracellular)
   Genes: UM02015_1

25. dATP:uridine 5'-phosphotransferase, EC 2.7.1.48
   H(+) + dADP + UMP(2-) <-> dATP + uridine  (intracellular)
   Genes: UM02015_1

26. dGTP:uridine 5'-phosphotransferase, EC 2.7.1.48
   2 H(+) + dGDP + UMP(2-) <-> uridine + dGTP(3-)  (intracellular)
   Genes: UM02015_1

27. ATP:UDP phosphotransferase, EC 2.7.4.6
   H(+) + UDP + ATP <-> UTP (3-) + ADP  (intracellular)
   Genes: UM02776_1 or UM03988_1

28. UTP:ammonia ligase (ADP-forming), EC 6.3.4.2
   2 H(+) + CTP(3-) + ADP + phosphate <-> UTP (3-) + NH4(+) + ATP  (intracellular)
   Genes: UM00770_1

29. UTP:L-glutamine amido-ligase (ADP-forming), EC 6.3.4.2
   2 H(+) + CTP(3-) + ADP + L-glutamate + phosphate <-> UTP (3-) + H2O + ATP + L-glutamine zwitterion  (intracellular)
   Genes: UM00770_1

30. hydrogen-carbonate:L-glutamine amido-ligase (ADP-forming, carbamate-phosphorylating), EC 6.3.5.5
   H2O + 2 ATP + L-glutamine zwitterion + bicarbonate <-> 2 H(+) + carbamoyl phosphate(2-) + 2 ADP + L-glutamate + phosphate  (intracellular)
   Genes: UM06285_1

31. Uridine triphosphate pyrophosphohydrolase, EC 3.1.3.31, 3.1.4.1, 3.6.1.19, 3.6.1.23, 3.6.1.8, 3.6.1.9
   H(+) + diphosphate(3-) + UMP(2-) <-> UTP (3-) + H2O  (intracellular)
   Genes: UM02007_1

32. ATP:dCDP phosphotransferase, EC 2.7.4.6
   H(+) + ATP + dCDP <-> dCTP(3-) + ADP  (intracellular)
   Genes: UM02776_1 or UM03988_1

33. dUTP nucleotidohydrolase, EC 3.6.1.19, 3.6.1.23
   H2O + dUTP(3-) <-> H(+) + diphosphate(3-) + dUMP  (intracellular)
   Genes: UM02908_1 or UM02007_1

34. ATP:dUMP phosphotransferase, EC 2.7.4.14, 2.7.4.22, 2.7.4.25, 2.7.4.4, 2.7.4.9, 2.7.4.-
   dUDP + ADP <-> dUMP + ATP  (intracellular)
   Genes: UM03206_1

35. orotidine-5'-phosphate carboxy-lyase (UMP-forming), EC 4.1.1.23
   H(+) + orotidine 5'-phosphate(3-) <-> CO(2) + UMP(2-)  (intracellular)
   Genes: UM04214_1

36. ATP:dUDP phosphotransferase, EC 2.7.4.6
   H(+) + ATP + dUDP <-> dUTP(3-) + ADP  (intracellular)
   Genes: UM02776_1 or UM03988_1

37. 2'-Deoxycytidine diphosphate:oxidized-thioredoxin 2'-oxidoreductase, EC 1.17.4.1
   thioredoxin + CDP <-> thioredoxin disulfide + H2O + dCDP  (intracellular)
   Genes: UM04325_1 or UM06368_1

38. ATP:dCMP phosphotransferase, EC 2.7.4.14, 2.7.4.25, 2.7.4.-
   dCDP + ADP <-> dCMP(2-) + ATP  (intracellular)
   Genes: UM04195_1

39. dCDP nucleotidohydrolase, EC 3.6.1.12, 3.6.1.15, 3.6.1.19, 3.6.1.6, 3.6.1.9
   H2O + dCDP <-> H(+) + dCMP(2-) + phosphate  (intracellular)
   Genes: UM04195_1

40. (S)-dihydroorotate:fumarate oxidoreductase, EC 1.3.98.1
   orotate + succinate(2-) <-> (S)-dihydroorotate + fumarate(2-)  (intracellular)
   Genes: UM03215_1

41. (S)-dihydroorotate amidohydrolase, EC 3.5.2.3
   H2O + (S)-dihydroorotate <-> H(+) + N-carbamoyl-L-aspartate(2-)  (intracellular)
   Genes: UM01521_1

42. (S)-dihydroorotate:quinone oxidoreductase, EC 1.3.5.2
   orotate + a quinol <-> a quinone + (S)-dihydroorotate  (intracellular)
   Genes: UM03215_1

43. (S)-dihydroorotate:NAD+ oxidoreductase, EC 1.3.1.14, 1.3.3.2, 1.3.99.11
   H(+) + NADH(2-) + orotate <-> (S)-dihydroorotate + NAD(+)  (intracellular)
   Genes: UM03215_1

44. ATP:CDP phosphotransferase, EC 2.7.4.3, 2.7.4.6
   H(+) + CDP + ATP <-> CTP(3-) + ADP  (intracellular)
   Genes: UM02776_1 or UM03988_1

45. ATP:CMP phosphotransferase, EC 2.7.4.14, 2.7.4.25, 2.7.4.3
   CDP + ADP <-> ATP + CMP  (intracellular)
   Genes: UM04195_1

46. deoxyuridine:orthophosphate 2-deoxy-D-ribosyltransferase, EC 2.4.2.1, 2.4.2.2, 2.4.2.23, 2.4.2.4
   2'-deoxyuridine + phosphate <-> uracil + 2-deoxy-alpha-D-ribose 1-phosphate(2-)  (intracellular)
   Genes: UM06108_1

47. uracil hydro-lyase (adding D-ribose 5-phosphate;pseudouridine-5'-phosphate-forming), EC 3.2.-.-, 4.2.1.70
   H2O + pseudouridine 5'-phosphate(2-) <-> uracil + D-ribose 5-phosphate  (intracellular)
   Genes: UM00024_1

48. ATP:dTMP phosphotransferase, EC 2.7.4.12, 2.7.4.9
   dTDP + ADP <-> dTMP + ATP  (intracellular)
   Genes: UM03206_1

49. ATP:pseudouridine 5'-phosphotransferase, EC 2.7.1.83
   H(+) + pseudouridine 5'-phosphate(2-) + ADP <-> ATP + pseudouridine  (intracellular)
   Genes: UM00024_1

50. 3-hydroxypropionate:NADP+ oxidoreductase, EC 1.1.1.-, 1.1.1.298
   H(+) + 3-oxopropanoate + NADPH <-> NADP(+) + 3-hydroxypropanoate  (intracellular)
   Genes: UM03591_1